cis-vaccenate biosynthesis

Organism: Prunus persica
Source: PpersicaCyc enzyme list, placed on PMN pathways by enzyme name (computationally predicted pathway/genome database)

Reactions in order:
1. a palmitoleoyl-[acp] + a malonyl-[acp] + H+ => an (11Z)-3-oxooctadec-11-enoyl-[acp] + CO2 + a soluble [acyl-carrier protein] (EC 2.3.1.179; 2.3.1.179-RXN)
   enzyme: 3-oxo-cis-vaccenoyl-[acp] synthase, encoded by Prupe.7G193900, Prupe.3G036900
2. an (11Z)-3-oxooctadec-11-enoyl-[acp] + NADPH + H+ => a (3R,11Z)-3-hydroxyoctadec-11-enoyl-[acp] + NADP+ (EC 1.1.1.100; RXN-9556)
   no enzyme is linked to this step in the database
3. a (3R,11Z)-3-hydroxyoctadec-11-enoyl-[acp] => a (2E,11Z)-octadeca-2,11-dienoyl-[acp] + H2O (EC 4.2.1.59; RXN-9557)
   no enzyme is linked to this step in the database
4. a (2E,11Z)-octadeca-2,11-dienoyl-[acp] + NADH + H+ => a cis-vaccenoyl-[acp] + NAD+ (EC 1.3.1.9; RXN-9558)
   no enzyme is linked to this step in the database
5. a cis-vaccenoyl-[acp] + H2O => cis-vaccenate + a soluble [acyl-carrier protein] + H+ (EC 3.1.2.14; RXN-9555; location: periplasm (sensu Gram-negative Bacteria), cytosol)
   no enzyme is linked to this step in the database

Genes (2): Prupe.7G193900, Prupe.3G036900

Identifier: PWY-5973
Synonyms: cis vaccenic acid acid biosynthesis
Pathway class: Unsaturated Fatty Acid Biosynthesis
Linked pathways: a palmitoleoyl-[acp] -> palmitoleate biosynthesis I (from (5Z)-dodec-5-enoate); a cis-vaccenoyl-[acp] -> CDP-diacylglycerol biosynthesis II
Evidence in the reference record: experimental

Summary (from the reference record of this pathway):
The only unsaturated fatty acids found in Escherichia coli, palmitoleate and cis-vaccenate, comprise about one-half the fatty acid content of the organism. The proportion of unsaturated fatty acids is known to increase in Escherichia coli with lower growth temperature, a phenomenon found in most organisms that provides a mechanism for adjusting the lipid phase transition of the membrane phospholipids to differing temperatures. β-ketoacyl-ACP synthase II is the only enzyme that can catalyze the conversion of palmitoleate to cis-vaccenate, and is believed to play a major role in the thermal regulation of fatty acid composition of the membrane phospholipids of Escherichia coli [PMID 6988423]. β-ketoacyl-ACP synthase II is one of three β-ketoacyl-ACP synthases (KAS) in Escherichia coli: β-ketoacyl-ACP synthase I, β-ketoacyl-ACP synthase II and β-ketoacyl-ACP synthase III, encoded by fabB, fabF and fabH, respectively. It has been shown that β-ketoacyl-ACP synthase II is more active at low temperatures (relative to the overall rate of fatty acid synthesis) than at high temperatures [PMID 7002930]. This relative increase results in the production of cis-vaccenate rather than palmitoleate. Furthermore, because the former (but not the later) can be incorporated into both positions of sn-glycerol 3-phosphate, the synthesis of diunsaturated phospholipids occurs and the thermotrophic phase transition of the membrane phospholipids is lowered [PMID 6988423]. Some plant species such as Asclepias syriaca and Dolichandra unguis-cati (Doxantha unguis-cati L.) produce relatively high levels of palmitoleate and cis-vaccenate in their seed oils. The plastidal synthesis of cis-vaccenate from palmitoleate via KASII is thought to be similar to that of the Escherichia coli pathway (in [PMID 20943853]). KAS II enzymes (EC 2.3.1.179) have been characterized in Brassica napus [PMID 11442062] and Spinacia oleracea [PMID 6756317], and a NADH-dependent enoyl-ACP reductase (EC 1.3.1.9) has been characterized in these and several other plant species [PMID 6756317, 1912503, 7075600, 7125663].
